Lipopolysaccharide biosynthesis in Boseongicola aestuarii

Class: Bacterial outer membrane biogenesis. Proteins placed by automatic annotation (unreviewed entries).

Member: 3-deoxy-8-phosphooctulonate synthase (EC 2.5.1.55). Genes: kdsA (BOA8489_01579, A0A238IZP7)
  D-arabinose 5-phosphate + phosphoenolpyruvate + H2O = 3-deoxy-alpha-D-manno-2-octulosonate-8-phosphate + phosphate [RHEA:14053]
